Organism: Mus musculus (translated from human by orthology)

Regulation collected from pathway and interaction resources:
- Nfkb1 (Nuclear factor NF-kappa-B p105 subunit) inhibits [this gene product] [CancerCellMap, HINT, HPRD, InnateDB, IntAct, Lit-BM-17, NetPath, REACH, SIGNOR, SPIKE, Wang; PMID 9950430, 12832462, 14743216, 16291755, 25852190, 29084252, 15169888, 21988832, 25609649, 23557442, 22435554, 17145710]
- [this gene product] ([this gene product]) acts on [this gene product] [HINT, InnateDB, NetPath, iPTMnet; PMID 19754427, 25918157, 27502541, 10072079, 14743216, 9950430]
- Akt1 (RAC-alpha serine/threonine-protein kinase) activates [this gene product] [HPRD, HPRD-phos, Kinexus, NetworKIN, PhosphoPoint, PhosphoSite, Reactome, SIGNOR, Wang, iPTMnet, phosphoELM; PMID 12138205, 17570479]
- Akt3 (RAC-gamma serine/threonine-protein kinase) activates [this gene product] [KEGG, Reactome, TCRcuration, Wang; PMID 12138205, 23109003]
- Chuk acts on [this gene product] [HPRD, InnateDB, KEGG, PhosphoPoint; PMID 10072079]
- Ksr2 (Kinase suppressor of Ras 2) inhibits [this gene product] [InnateDB, SPIKE; PMID 12975377]
- Myc (Myc proto-oncogene protein) inhibits [this gene product] [SPIKE; PMID 17093053]
- Tlr4 (Toll-like receptor 4) acts on [this gene product] [Macrophage; PMID 16484370]
- Signalling regulators without a cited paper, each activates [this gene product]: Epha3, Map4k3, Mapk9, Pdpk1 [Wang]; Map4k4 [KEGG, Wang]
- Signalling regulators without a cited paper, each acts on [this gene product]: Pdk1 [HPRD, PhosphoSite, phosphoELM]; Pim2 [iPTMnet]
- Ar (Androgen receptor) regulates transcription of [this gene product] [HTRIdb; PMID 20610535]
- Foxp3 (Forkhead box protein P3) regulates transcription of [this gene product] [HTRIdb; PMID 20554955]
- Phosphorylation at Ser141 by [this gene product] [PhosphoSite]
- Phosphorylation at Thr290 by Ikbkb [PhosphoSite]
- Phosphorylation at Ser400 by Akt1 [HPRD, KEA, PhosphoSite, Reactome, SIGNOR, phosphoELM; PMID 12138205]; Pdk1 [HPRD, PhosphoSite, phosphoELM]
- Phosphorylation at Ser413 by Akt1 [HPRD, KEA, SIGNOR, phosphoELM; PMID 12138205, 17570479]
- Phosphorylation at Ser443 by [this gene product] [PhosphoSite]

Target: Map3k8
Identifier: Q07174
Protein name: Mitogen-activated protein kinase kinase kinase 8